KDR
Organism: Homo sapiens
Modification: phosphorylation
Evidence: text mining, prediction, high-throughput screens or automatic expansion of pathway diagrams; not curated as such by hand; the effect may be indirect
Protein name: Vascular endothelial growth factor receptor 2

Proteins and sites reported downstream:
1. CBL: Tyr774 [REACH; PMID 21242968]
2. FLT1: Tyr794 [Li2012]; Tyr1169 [Li2012]; Tyr1213 [Li2012]; Tyr1333 [Li2012]
3. KDR: Tyr801 [RLIMS-P; PMID 17303569]
4. NOS3: Ser1177 [REACH; PMID 22745786, 25594051]
5. PLCG1: Tyr1253 [BEL-Large-Corpus; PMID 15212693]
6. SHC1: Tyr349 [Li2012]; Tyr427 [Li2012]
7. SPHK1: Ser225 [Sparser; PMID 21707493]
8. SRC: Tyr419 [REACH; PMID 33726754]